Organism: Tarenaya hassleriana
Source: MapMan bin assignment (PLAZA 5.0)

Genes assigned to this bin (1):
- THA.LOC104802482

MapMan bin: Chromatin organisation > nucleosome remodeling > ALC1 chromatin remodeling complex > ATPase component ALC1
Identifier: 12.4.5.1
Parent bin: Chromatin organisation > nucleosome remodeling > ALC1 chromatin remodeling complex
